One subsystem of phaeogem Laminaria digitata MALE, a genome-scale metabolic model of Laminaria digitata: 4 reactions and 114 genes.

- GMP + H2O → guanosine + phosphate in the cytosol. 5'-nucleotidase, encoded by (L_digitata_M_contig10678_1_1) or (L_digitata_M_contig33262_1_1 and L_digitata_M_contig91175_1_1 and L_digitata_M_contig18553_1_1) or (L_digitata_M_contig3666_4_1 and L_digitata_M_contig1198_4_2) or (L_digitata_M_contig31910_1_1) or (L_digitata_M_contig11025_1_1) or (L_digitata_M_contig1198_4_2) or (L_digitata_M_contig67946_1_1) or (L_digitata_M_contig18553_1_1 and L_digitata_M_contig91175_1_1) or (L_digitata_M_contig18756_1_1) or (L_digitata_M_contig45744_2_1) or (L_digitata_M_contig24318_1_1) or (L_digitata_M_contig18553_1_1) or (L_digitata_M_contig120510_1_1 and L_digitata_M_contig50937_1_1) or (L_digitata_M_contig6219_6_1) or (L_digitata_M_contig127159_1_1 and L_digitata_M_contig11025_1_1) or (L_digitata_M_contig12838_2_1) or (L_digitata_M_contig91175_1_1) or (L_digitata_M_contig139656_1_1) or (L_digitata_M_contig57921_1_1 and L_digitata_M_contig31910_1_1) or (L_digitata_M_contig128580_2_1) or (L_digitata_M_contig33262_1_1) or (L_digitata_M_contig17961_1_1 and L_digitata_M_contig3909_1_1) or (L_digitata_M_contig125980_1_1) or (L_digitata_M_contig109015_1_1) or (L_digitata_M_contig131105_1_1) or (L_digitata_M_contig82423_1_1).
- guanosine + H2O → D-ribofuranose + guanine in the cytosol. guanosine hydrolase, encoded by (L_digitata_M_contig43019_1_1) or (L_digitata_M_contig2386_1_2) or (L_digitata_M_contig8625_1_1) or (L_digitata_M_contig141826_1_1) or (L_digitata_M_contig134542_1_1).
- H+ + H2O + guanine → ammonium + xanthine in the cytosol. Guanine aminohydrolase, encoded by (L_digitata_M_contig6004_1_1) or (L_digitata_M_contig3372_3_2) or (L_digitata_M_contig9325_1_1 and L_digitata_M_contig6004_1_1) or (L_digitata_M_contig58205_1_1 and L_digitata_M_contig4839_1_1) or (L_digitata_M_contig122399_2_1) or (L_digitata_M_contig54769_1_1) or (L_digitata_M_contig103464_1_1) or (L_digitata_M_contig66345_3_1) or (L_digitata_M_contig133890_1_1) or (L_digitata_M_contig150332_1_1).
- xanthine + NAD+ + H2O ⇌ urate + NADH + H+ in the cytosol. xanthine:NAD+ oxidoreductase, encoded by (L_digitata_M_contig18241_2_1 and L_digitata_M_contig24663_1_1 and L_digitata_M_contig24663_2_1 and L_digitata_M_contig7861_2_1) or (L_digitata_M_contig18241_2_1) or (L_digitata_M_contig94852_2_1 and L_digitata_M_contig146166_1_1) or (L_digitata_M_contig7861_1_2) or (L_digitata_M_contig83377_1_1 and L_digitata_M_contig93797_1_1 and L_digitata_M_contig101008_1_1) or (L_digitata_M_contig13880_2_1) or (L_digitata_M_contig51509_1_1) or (L_digitata_M_contig24663_2_1) or (L_digitata_M_contig7861_2_1) or (L_digitata_M_contig13880_1_1) or (L_digitata_M_contig24663_1_1 and L_digitata_M_contig24663_2_1) or (L_digitata_M_contig64701_1_1 and L_digitata_M_contig110079_1_1) or (L_digitata_M_contig41882_1_1 and L_digitata_M_contig83918_1_1 and L_digitata_M_contig123189_1_1 and L_digitata_M_contig54288_1_1 and L_digitata_M_contig129168_1_1 and L_digitata_M_contig125719_1_1 and L_digitata_M_contig155212_1_1 and L_digitata_M_contig128280_1_1 and L_digitata_M_contig58378_1_1 and L_digitata_M_contig109786_1_1 and L_digitata_M_contig93333_2_1 and L_digitata_M_contig124342_1_1 and L_digitata_M_contig98929_1_1 and L_digitata_M_contig86576_1_1 and L_digitata_M_contig127011_1_1 and L_digitata_M_contig95763_1_1 and L_digitata_M_contig110079_1_1 and L_digitata_M_contig65086_1_1 and L_digitata_M_contig138115_1_1 and L_digitata_M_contig72572_1_1 and L_digitata_M_contig41326_1_1 and L_digitata_M_contig103894_2_1 and L_digitata_M_contig116269_1_1 and L_digitata_M_contig39058_1_1 and L_digitata_M_contig72242_1_1 and L_digitata_M_contig86527_1_1 and L_digitata_M_contig127141_1_1 and L_digitata_M_contig98858_1_1 and L_digitata_M_contig64701_1_1 and L_digitata_M_contig118500_1_1 and L_digitata_M_contig80250_1_1 and L_digitata_M_contig68199_1_1 and L_digitata_M_contig102197_1_1 and L_digitata_M_contig118824_1_1 and L_digitata_M_contig81400_3_1 and L_digitata_M_contig110091_1_1 and L_digitata_M_contig86477_2_1 and L_digitata_M_contig86776_1_1 and L_digitata_M_contig73233_1_1 and L_digitata_M_contig75445_2_1 and L_digitata_M_contig124716_1_1 and L_digitata_M_contig92162_1_1) or (L_digitata_M_contig116618_1_1 and L_digitata_M_contig92610_1_1) or (L_digitata_M_contig18241_1_1 and L_digitata_M_contig18241_2_1 and L_digitata_M_contig24663_2_1 and L_digitata_M_contig24663_1_1 and L_digitata_M_contig51509_1_1 and L_digitata_M_contig7861_2_1) or (L_digitata_M_contig103894_2_1) or (L_digitata_M_contig69126_1_1 and L_digitata_M_contig94781_2_1 and L_digitata_M_contig83733_1_1 and L_digitata_M_contig96462_1_1 and L_digitata_M_contig13880_2_1 and L_digitata_M_contig145963_2_1 and L_digitata_M_contig103684_1_1 and L_digitata_M_contig140922_1_1 and L_digitata_M_contig83046_1_1) or (L_digitata_M_contig57387_1_1 and L_digitata_M_contig71101_2_1 and L_digitata_M_contig94716_1_1 and L_digitata_M_contig153434_1_1 and L_digitata_M_contig3499_2_1 and L_digitata_M_contig85880_1_1) or (L_digitata_M_contig18241_1_1).

Subsystem: guanosine nucleotides degradation II